Pathway: Arginine and proline metabolism - Brenneria rubrifaciens
KEGG pathway brb00330
Organism: Brenneria rubrifaciens (Prokaryotes > Bacteria > Enterobacteria > Brenneria)
Genes are placed on KEGG's reference pathway by orthology. The organism may not use every step.
Class: Metabolism > Amino acid metabolism

## Arginine succinyltransferase pathway, arginine => glutamate (module M00879, complete in this genome)
Step 1: L-Arginine => N2-Succinyl-L-arginine. Succinyl-CoA + L-Arginine <=> CoA + N2-Succinyl-L-arginine (R00832, EC 2.3.1.109). Catalysed by arginine N-succinyltransferase: EH207_07605.
Step 2: N2-Succinyl-L-arginine => N2-Succinyl-L-ornithine. N2-Succinyl-L-arginine + 2 H2O <=> N2-Succinyl-L-ornithine + CO2 + 2 Ammonia (R04189, EC 3.5.3.23). Catalysed by succinylarginine dihydrolase: astB (EH207_07615).
Step 3: N2-Succinyl-L-ornithine => N-Succinyl-L-glutamate 5-semialdehyde. N2-Succinyl-L-ornithine + 2-Oxoglutarate <=> N-Succinyl-L-glutamate 5-semialdehyde + L-Glutamate (R04217, EC 2.6.1.81). Catalysed by succinylornithine aminotransferase: EH207_07600.
Step 4: N-Succinyl-L-glutamate 5-semialdehyde => N-Succinyl-L-glutamate. N-Succinyl-L-glutamate 5-semialdehyde + NAD+ + H2O <=> N-Succinyl-L-glutamate + NADH + H+ (R05049, EC 1.2.1.71). Catalysed by succinylglutamic semialdehyde dehydrogenase: astD (EH207_07610).
Step 5: N-Succinyl-L-glutamate => L-Glutamate. N-Succinyl-L-glutamate + H2O <=> L-Glutamate + Succinate (R00411, EC 3.5.1.96). Catalysed by succinylglutamate desuccinylase: astE (EH207_07620).

## Proline biosynthesis, glutamate => proline (module M00015, complete in this genome)
Step 1: L-Glutamate => L-Glutamyl 5-phosphate. ATP + L-Glutamate <=> ADP + L-Glutamyl 5-phosphate (R00239, EC 2.7.2.11). Catalysed by glutamate 5-kinase: EH207_04315.
Step 2: L-Glutamyl 5-phosphate => L-Glutamate 5-semialdehyde. L-Glutamate 5-semialdehyde + Orthophosphate + NADP+ <=> L-Glutamyl 5-phosphate + NADPH + H+ (R03313, EC 1.2.1.41). Catalysed by glutamate-5-semialdehyde dehydrogenase: proA (EH207_04320).
Step 3: L-Glutamate 5-semialdehyde <=> (S)-1-Pyrroline-5-carboxylate. L-Glutamate 5-semialdehyde <=> (S)-1-Pyrroline-5-carboxylate + H2O (R03314). Non-enzymatic.
Step 4: (S)-1-Pyrroline-5-carboxylate <=> L-Proline. L-Proline + NADP+ <=> (S)-1-Pyrroline-5-carboxylate + NADPH + H+ (R01251, EC 1.5.1.2). Catalysed by pyrroline-5-carboxylate reductase: EH207_11225, EH207_13850.

## Proline degradation, proline => glutamate (module M00970, complete in this genome)
Step 1: L-Proline => (S)-1-Pyrroline-5-carboxylate. L-Proline + Quinone <=> (S)-1-Pyrroline-5-carboxylate + Hydroquinone (R01253, EC 1.5.5.2). Catalysed by RHH-type transcriptional regulator, proline utilization regulon repressor / proline dehydrogenase / delta 1-pyrroline-5-carboxylate dehydrogenase: EH207_16210.
Step 2: (S)-1-Pyrroline-5-carboxylate <=> L-Glutamate 5-semialdehyde. L-Glutamate 5-semialdehyde <=> (S)-1-Pyrroline-5-carboxylate + H2O (R03314). Non-enzymatic.
Step 3: L-Glutamate 5-semialdehyde => L-Glutamate. L-Glutamate 5-semialdehyde + NADP+ + H2O <=> L-Glutamate + NADPH + H+ (R13148, EC 1.2.1.88). Catalysed by RHH-type transcriptional regulator, proline utilization regulon repressor / proline dehydrogenase / delta 1-pyrroline-5-carboxylate dehydrogenase: EH207_16210.

## Polyamine biosynthesis, arginine => agmatine => putrescine => spermidine (module M00133, partly present)
Step 1: L-Arginine => Agmatine. L-Arginine <=> Agmatine + CO2 (R00566, EC 4.1.1.19). Catalysed by arginine decarboxylase: EH207_14680.
Step 2: Agmatine => Putrescine. Reaction R01157. No gene is listed for this step.
Step 3: New starting compound: S-Adenosyl-L-methionine => S-Adenosylmethioninamine. S-Adenosyl-L-methionine + H+ <=> S-Adenosylmethioninamine + CO2 (R00178, EC 4.1.1.50). Catalysed by S-adenosylmethionine decarboxylase: speD (EH207_12130), EH207_13365.
Step 4: S-Adenosylmethioninamine + Putrescine => Spermidine. S-Adenosylmethioninamine + Putrescine <=> 5'-Methylthioadenosine + Spermidine (R01920, EC 2.5.1.16). Catalysed by spermidine synthase: EH207_12125, EH207_13360.

## Further reactions
* gamma-Glutamyl-gamma-aminobutyraldehyde => 4-(L-gamma-Glutamylamino)butanoate. gamma-Glutamyl-gamma-aminobutyraldehyde + NAD+ + H2O <=> 4-(L-gamma-Glutamylamino)butanoate + NADH + H+ (R07417, EC 1.2.1.99). Catalysed by 4-(gamma-glutamylamino)butanal dehydrogenase: EH207_07720.
* gamma-Glutamyl-gamma-aminobutyraldehyde => 4-(L-gamma-Glutamylamino)butanoate. gamma-Glutamyl-gamma-aminobutyraldehyde + NADP+ + H2O <=> 4-(L-gamma-Glutamylamino)butanoate + NADPH + H+ (R07418, EC 1.2.1.99). Catalysed by 4-(gamma-glutamylamino)butanal dehydrogenase: EH207_07720.
* L-Arginine <=> Guanidinoacetate. L-Arginine + Glycine <=> L-Ornithine + Guanidinoacetate (R00565, EC 2.1.4.1). Catalysed by glycine amidinotransferase: EH207_12120.
* (S)-1-Pyrroline-5-carboxylate <=> L-Proline. L-Proline + NAD+ <=> (S)-1-Pyrroline-5-carboxylate + NADH + H+ (R01248, EC 1.5.1.2). Catalysed by pyrroline-5-carboxylate reductase: EH207_11225, EH207_13850.
* L-Ornithine => Putrescine. L-Ornithine <=> Putrescine + CO2 (R00670, EC 4.1.1.17). Catalysed by ornithine decarboxylase: EH207_03500.
* 4-Guanidinobutanamide => 4-Guanidinobutanoate. 4-Guanidinobutanamide + H2O <=> 4-Guanidinobutanoate + Ammonia (R03180, EC 3.5.1.4). Catalysed by amidase: EH207_07805, EH207_13160.
* 4-Aminobutanoate => 4-Guanidinobutanoate. L-Arginine + 4-Aminobutanoate <=> L-Ornithine + 4-Guanidinobutanoate (R01989, EC 2.1.4.1). Catalysed by glycine amidinotransferase: EH207_12120.
* Agmatine => N-Carbamoylputrescine. Agmatine + H2O <=> N-Carbamoylputrescine + Ammonia (R01416, EC 3.5.3.12). Catalysed by agmatine deiminase: aguA (EH207_16745).
* N-Carbamoylputrescine => Putrescine. N-Carbamoylputrescine + H2O <=> Putrescine + CO2 + Ammonia (R01152, EC 3.5.1.53). Catalysed by N-carbamoylputrescine amidase: aguB (EH207_16750).
* 4-Aminobutyraldehyde => 4-Aminobutanoate. 4-Aminobutyraldehyde + NAD+ + H2O <=> 4-Aminobutanoate + NADH + H+ (R02549, EC 1.2.1.19). Catalysed by aminobutyraldehyde dehydrogenase: EH207_07650, EH207_07675, patD (EH207_11275).
* Putrescine => N-Acetylputrescine. Acetyl-CoA + Putrescine <=> CoA + N-Acetylputrescine (R01154, EC 2.3.1.57). Catalysed by diamine N-acetyltransferase: speG (EH207_05105).
* Putrescine => 4-Aminobutyraldehyde. Putrescine + 2-Oxoglutarate <=> 4-Aminobutyraldehyde + L-Glutamate (R01155, EC 2.6.1.82). Catalysed by putrescine aminotransferase: ygjG (EH207_07685), ygjG (EH207_11270).
* Creatinine => N-Methylhydantoin. Creatinine + H2O <=> N-Methylhydantoin + Ammonia (R02922, EC 3.5.4.21). Catalysed by cytosine/creatinine deaminase: EH207_13830.
* L-Glutamate 5-semialdehyde => L-Glutamate. L-Glutamate 5-semialdehyde + NAD+ + H2O <=> L-Glutamate + NADH + H+ (R00245, EC 1.2.1.88). Catalysed by RHH-type transcriptional regulator, proline utilization regulon repressor / proline dehydrogenase / delta 1-pyrroline-5-carboxylate dehydrogenase: EH207_16210.
* (S)-1-Pyrroline-5-carboxylate => L-Glutamate. (S)-1-Pyrroline-5-carboxylate + NAD+ + 2 H2O <=> L-Glutamate + NADH + H+ (R00707, EC 1.2.1.88). Catalysed by RHH-type transcriptional regulator, proline utilization regulon repressor / proline dehydrogenase / delta 1-pyrroline-5-carboxylate dehydrogenase: EH207_16210.
* L-1-Pyrroline-3-hydroxy-5-carboxylate => Hydroxyproline. Hydroxyproline + NAD+ <=> L-1-Pyrroline-3-hydroxy-5-carboxylate + NADH + H+ (R03291, EC 1.5.1.2). Catalysed by pyrroline-5-carboxylate reductase: EH207_11225, EH207_13850.
* L-1-Pyrroline-3-hydroxy-5-carboxylate => Hydroxyproline. Hydroxyproline + NADP+ <=> L-1-Pyrroline-3-hydroxy-5-carboxylate + NADPH + H+ (R03293, EC 1.5.1.2). Catalysed by pyrroline-5-carboxylate reductase: EH207_11225, EH207_13850.
* L-4-Hydroxyglutamate semialdehyde => L-erythro-4-Hydroxyglutamate. L-erythro-4-Hydroxyglutamate + NADH + H+ <=> L-4-Hydroxyglutamate semialdehyde + NAD+ + H2O (R05051, EC 1.2.1.88). Catalysed by RHH-type transcriptional regulator, proline utilization regulon repressor / proline dehydrogenase / delta 1-pyrroline-5-carboxylate dehydrogenase: EH207_16210.
* L-erythro-4-Hydroxyglutamate => (4R)-4-Hydroxy-2-oxoglutarate. L-erythro-4-Hydroxyglutamate + 2-Oxoglutarate <=> (4R)-4-Hydroxy-2-oxoglutarate + L-Glutamate (R05052, EC 2.6.1.1). Catalysed by aspartate aminotransferase: EH207_14835; aspartate aminotransferase: EH207_09935.
* L-erythro-4-Hydroxyglutamate => (4R)-4-Hydroxy-2-oxoglutarate. D-Aspartate + (4R)-4-Hydroxy-2-oxoglutarate <=> Oxaloacetate + L-erythro-4-Hydroxyglutamate (R05053, EC 2.6.1.21). Catalysed by D-alanine transaminase: EH207_12250.
* L-1-Pyrroline-3-hydroxy-5-carboxylate => L-erythro-4-Hydroxyglutamate. L-1-Pyrroline-3-hydroxy-5-carboxylate + NAD+ + 2 H2O <=> L-erythro-4-Hydroxyglutamate + NADH + H+ (R04444, EC 1.2.1.88). Catalysed by RHH-type transcriptional regulator, proline utilization regulon repressor / proline dehydrogenase / delta 1-pyrroline-5-carboxylate dehydrogenase: EH207_16210.
* L-1-Pyrroline-3-hydroxy-5-carboxylate => L-erythro-4-Hydroxyglutamate. L-1-Pyrroline-3-hydroxy-5-carboxylate + NADP+ + 2 H2O <=> L-erythro-4-Hydroxyglutamate + NADPH + H+ (R04445, EC 1.2.1.88). Catalysed by RHH-type transcriptional regulator, proline utilization regulon repressor / proline dehydrogenase / delta 1-pyrroline-5-carboxylate dehydrogenase: EH207_16210.

## Compounds on the reference map, across all species
Peptide; S-Adenosyl-L-methionine; Pyruvate; L-Glutamate; Glyoxylate; L-Arginine; L-Ornithine; Urea; Putrescine; L-Proline; Agmatine; Sarcosine; p-Coumaroyl-CoA; Creatine; Spermidine; 4-Aminobutanoate; Feruloyl-CoA; 5-Aminopentanoate; N-Carbamoylputrescine; L-Aspartate 4-semialdehyde; Nitric oxide; 4-Aminobutyraldehyde; Guanidinoacetate; Spermine; D-Proline; Creatinine; Homocarnosine; 1,3-Diaminopropane; 4-Guanidinobutanoate; N-Carbamoylsarcosine; 5-Amino-2-oxopentanoic acid; S-Adenosylmethioninamine; Hydroxyproline; L-Glutamate 5-semialdehyde; N-Acetyl-L-glutamate 5-semialdehyde; Nopaline; Phosphocreatine; N-Methylhydantoin; 4-Guanidinobutanal; N-Acetylputrescine; 4-Acetamidobutanoate; 4-Guanidinobutanamide; Phosphoguanidinoacetate; L-Glutamyl 5-phosphate; N2-Succinyl-L-arginine; Norspermidine; N2-Succinyl-L-ornithine; 1-Pyrroline-2-carboxylate; 5-Guanidino-2-oxopentanoate; (S)-1-Pyrroline-5-carboxylate; Octopine; L-1-Pyrroline-3-hydroxy-5-carboxylate; trans-3-Hydroxy-L-proline; N-Succinyl-L-glutamate; N-Succinyl-L-glutamate 5-semialdehyde; N(omega)-Hydroxyarginine; N4-Acetylaminobutanal; L-4-Hydroxyglutamate semialdehyde; L-Arginine phosphate; (4R)-4-Hydroxy-2-oxoglutarate; L-erythro-4-Hydroxyglutamate; Feruloylputrescine; gamma-L-Glutamylputrescine; gamma-Glutamyl-gamma-aminobutyraldehyde; 4-(L-gamma-Glutamylamino)butanoate; Carboxyspermidine; Carboxynorspermidine; p-Coumaroylputrescine; cis-3-Hydroxy-L-proline

## Modules complete in this genome
* Proline biosynthesis, glutamate => proline (M00015)
* Arginine succinyltransferase pathway, arginine => glutamate (M00879)
* Proline degradation, proline => glutamate (M00970)

## Related pathways
* Citrate cycle (TCA cycle); Arginine biosynthesis; Alanine, aspartate and glutamate metabolism; Glycine, serine and threonine metabolism; Cysteine and methionine metabolism; Lysine degradation; beta-Alanine metabolism; D-Amino acid metabolism; Glutathione metabolism; Glyoxylate and dicarboxylate metabolism; Butanoate metabolism; Pantothenate and CoA biosynthesis
